Organism: Saitoella complicata NRRL Y-17804. Proteins placed by automatic annotation (unreviewed entries).

Other members. Genes: G7K_2717-t1 (A0A0E9NFC5), G7K_6387-t1 (A0A0E9NR69)

Pathway: oxidative phosphorylation (energy metabolism) in Saitoella complicata NRRL Y-17804.
